One subsystem of EMBL GEMs Pyrinomonas methylaliphatogenes type strain K22, a genome-scale metabolic model of Pyrinomonas methylaliphatogenes type strain K22: 115 reactions and 101 genes.
The model file names no subsystems; reactions are grouped by the subsystem or pathway that their identifiers have in BiGG, VMH, KEGG or MetaCyc, so a group may be only a fragment of its pathway.

- Chorismate + L-Glutamine → 4-amino-4-deoxychorismate + L-Glutamate in the cytosol. 4-amino-4-deoxychorismate synthase (EC 2.6.1.85), encoded by WP_041974454.1.
- 4-amino-4-deoxychorismate → 4-Aminobenzoate + H+ + Pyruvate in the cytosol. 4-aminobenzoate synthase (EC 4.1.3.38), encoded by WP_041974454.1 or WP_060635312.1.
- 4-Aminobenzoate + 6-hydroxymethyl-dihydropterin pyrophosphate → Dihydropteroate + Diphosphate in the cytosol. Dihydropteroate synthase (EC 2.5.1.15), encoded by WP_041976839.1.
- ATP + Dihydropteroate + L-Glutamate → ADP + 7,8-Dihydrofolate + H+ + Phosphate in the cytosol. Dihydrofolate synthase (EC 6.3.2.17), encoded by WP_041976839.1 or WP_041977731.1.
- 7,8-Dihydrofolate + H+ + NADPH ⇌ NADP+ + 5,6,7,8-Tetrahydrofolate in the cytosol. Dihydrofolate reductase (EC 1.5.1.3), no gene assigned.
- Glyceraldehyde 3-phosphate + H+ + Pyruvate → CO2 + 1-deoxy-D-xylulose 5-phosphate in the cytosol. 1-deoxy-D-xylulose 5-phosphate synthase (EC 2.2.1.7), encoded by WP_041976863.1.
- 1-deoxy-D-xylulose 5-phosphate + H+ + NADPH → 2-C-methyl-D-erythritol 4-phosphate + NADP+ in the cytosol. 1-deoxy-D-xylulose reductoisomerase (EC 1.1.1.267), encoded by WP_041979004.1.
- 2-C-methyl-D-erythritol 4-phosphate + CTP + H+ → 4-(cytidine 5'-diphospho)-2-C-methyl-D-erythritol + Diphosphate in the cytosol. 2-C-methyl-D-erythritol 4-phosphate cytidylyltransferase (EC 2.7.7.60), encoded by WP_083437686.1.
- 4-(cytidine 5'-diphospho)-2-C-methyl-D-erythritol + ATP → 2-phospho-4-(cytidine 5'-diphospho)-2-C-methyl-D-erythritol + ADP + H+ in the cytosol. 4-(cytidine 5'-diphospho)-2-C-methyl-D-erythritol kinase (EC 2.7.1.148), encoded by WP_083437612.1.
- 2-phospho-4-(cytidine 5'-diphospho)-2-C-methyl-D-erythritol → 2-C-methyl-D-erythritol 2,4-cyclodiphosphate + CMP in the cytosol. 2-C-methyl-D-erythritol 2,4-cyclodiphosphate synthase (EC 4.6.1.12), encoded by WP_041975842.1.
- 2-C-methyl-D-erythritol 2,4-cyclodiphosphate + NADH → 1-hydroxy-2-methyl-2-(E)-butenyl 4-diphosphate + H2O + NAD+ in the cytosol. 2C-methyl-D-erythritol 2,4 cyclodiphosphate dehydratase, encoded by WP_083437853.1.
- H+ + 1-hydroxy-2-methyl-2-(E)-butenyl 4-diphosphate + NADH → Dimethylallyl diphosphate + H2O + NAD+ in the cytosol. 1-hydroxy-2-methyl-2-(E)-butenyl 4-diphosphate reductase (dmpp) (EC 1.17.1.2), encoded by WP_041974252.1 or WP_083437715.1.
- Dimethylallyl diphosphate + Isopentenyl diphosphate → Geranyl diphosphate + Diphosphate in the cytosol. Dimethylallyltranstransferase (EC 2.5.1.1), encoded by WP_041975305.1 or WP_060635749.1.
- Geranyl diphosphate + Isopentenyl diphosphate → Farnesyl diphosphate + Diphosphate in the cytosol. Geranyltranstransferase (EC 2.5.1.10), encoded by WP_041975305.1 or WP_060635749.1.
- Farnesyl diphosphate + 5 Isopentenyl diphosphate → All-trans-Octaprenyl diphosphate + 5 Diphosphate in the cytosol. Octaprenyl pyrophosphate synthase (EC 2.5.1.90), encoded by WP_041975305.1.
- 1,4-Dihydroxy-2-naphthoate + H+ + All-trans-Octaprenyl diphosphate → 2-Demethylmenaquinol 8 + CO2 + Diphosphate in the cytosol. 1,4-dihydroxy-2-naphthoate octaprenyltransferase (EC 2.5.1.74), encoded by WP_041973867.1 and WP_041974357.1.
- 2-Demethylmenaquinol 8 + S-Adenosyl-L-methionine → S-Adenosyl-L-homocysteine + H+ + Menaquinol 8 in the cytosol. S-adenosylmethione:2-demthylmenaquinole methyltransferase (menaquinone 8) (EC 2.1.1.163), encoded by WP_041974313.1 or WP_041975620.1 or WP_060635208.1.
- Farnesyl diphosphate + 8 Isopentenyl diphosphate → 8 Diphosphate + Undecaprenyl diphosphate in the cytosol. Undecaprenyl diphosphate synthase (EC 2.5.1, 2.5.1.31, 2.5.1.), encoded by WP_041976571.1.
- H+ + 1-hydroxy-2-methyl-2-(E)-butenyl 4-diphosphate + NADH → H2O + Isopentenyl diphosphate + NAD+ in the cytosol. 1-hydroxy-2-methyl-2-(E)-butenyl 4-diphosphate reductase (ipdp) (EC 1.17.1.2), encoded by WP_041974252.1 or WP_083437715.1.
- 1-deoxy-D-xylulose 5-phosphate + NAD+ + O-Phospho-4-hydroxy-L-threonine → CO2 + H+ + 2 H2O + NADH + Pyridoxine 5'-phosphate + Phosphate in the cytosol. Pyridoxine 5'-phosphate synthase, encoded by WP_041979228.1 and WP_060635791.1.
- O2 + Pyridoxine 5'-phosphate → Hydrogen peroxide + Pyridoxal 5'-phosphate in the cytosol. Pyridoxine 5'-phosphate oxidase (EC 1.4.3.5), encoded by WP_041973313.1.
- D-Alanine + Pyridoxal 5'-phosphate → Pyridoxamine 5'-phosphate + Pyruvate in the cytosol. D-alanine transaminase, no gene assigned.
- H2O + O2 + Pyridoxamine 5'-phosphate → Hydrogen peroxide + Ammonium + Pyridoxal 5'-phosphate in the cytosol. Pyridoxamine 5'-phosphate oxidase (EC 1.4.3.5), encoded by WP_041973313.1.
- H2O + Pyridoxal 5'-phosphate → Phosphate + Pyridoxal in the cytosol. Pyridoxal 5-phosphate phosphatase (EC 3.1.3.74), encoded by WP_041976275.1.
- ATP + Pyridoxal → ADP + H+ + Pyridoxal 5'-phosphate in the cytosol. Pyridoxal kinase (EC 2.7.1.35), no gene assigned.
- H2O + Pyridoxine 5'-phosphate → Phosphate + Pyridoxine in the cytosol. Pyridoxine 5-phosphate phosphatase (EC 3.1.3.74), encoded by WP_041976275.1.
- ATP + Dehydroglycine + 1-deoxy-D-xylulose 5-phosphate + H+ + IscS with bound sulfur + NADPH → 4-Methyl-5-(2-phosphoethyl)-thiazole + AMP + CO2 + 2 H2O + IscS sulfur acceptor protein + NADP+ + Diphosphate in the cytosol. Thiazole phosphate synthesis, encoded by (WP_041973370.1 and WP_041973894.1 and WP_041975043.1 and WP_041976146.1) or (WP_041973894.1 and WP_041975043.1 and WP_041976146.1 and WP_041977134.1).
- 2-Methyl-4-amino-5-hydroxymethylpyrimidine diphosphate + 4-Methyl-5-(2-phosphoethyl)-thiazole + H+ → Diphosphate + Thiamin monophosphate in the cytosol. Thiamine-phosphate diphosphorylase (EC 2.5.1.3), encoded by WP_041975042.1 or WP_041978380.1.
- ATP + Thiamin monophosphate → ADP + Thiamine diphosphate in the cytosol. Thiamine-phosphate kinase (EC 2.7.4.16), encoded by WP_083437865.1.
- L-Cysteine + IscS sulfur acceptor protein → L-Alanine + IscS with bound sulfur in the cytosol. ISC Cysteine desulfuration, encoded by WP_041976146.1.
- [2Fe-1S] desulfurated iron-sulfur cluster + IscS with bound sulfur + IscU scaffold protein → 4 H+ + IscS sulfur acceptor protein + IscU with bound [2Fe-2S] cluster in the cytosol. ISC [2Fe-2S] regeneration, encoded by WP_041976146.1 and WP_041976148.1.
- FADH2 + 2 Fe2+ + 2 IscS with bound sulfur + IscU with bound [2Fe-2S] cluster → FAD + 6 H+ + 2 IscS sulfur acceptor protein + IscU with two bound [2Fe-2S] clusters in the cytosol. ISC [2Fe-2S] Synthesis II, encoded by WP_041976146.1 and WP_041976148.1.
- FADH2 + 2 H+ + IscU with two bound [2Fe-2S] clusters → FAD + IscU with bound [4Fe-4S] cluster in the cytosol. ISC [4Fe-4S] Reduction, encoded by WP_041976146.1 and WP_041976148.1.
- 4 H+ + IscU with bound [4Fe-4S] cluster → [4Fe-4S] iron-sulfur cluster + IscU scaffold protein in the cytosol. ISC [4Fe-4S] Transfer, encoded by WP_041976146.1 and WP_041976148.1.
- 2 [4Fe-4S] iron-sulfur cluster + 2 H+ + Hydrogen peroxide → 2 [3Fe-4S] damaged iron-sulfur cluster + 2 Fe3+ + 2 H2O in the cytosol. Iron-sulfur cluster damage (peroxide, spontaneous), spontaneous (no gene).
- [3Fe-4S] damaged iron-sulfur cluster + Fe2+ → [4Fe-4S] iron-sulfur cluster in the cytosol. Iron-sulfur cluster repair, encoded by WP_060635164.1.
- [4Fe-4S] iron-sulfur cluster + 2 S-Adenosyl-L-methionine + H+ + NAD+ + Octanoate (protein bound) → [2Fe-2S] iron-sulfur cluster + 2 5'-Deoxyadenosine + 2 Fe2+ + Lipoate (protein bound) + 2 L-Methionine + NADH in the cytosol. Lipoate synthase, encoded by WP_041977720.1.
- [2Fe-2S] iron-sulfur cluster + S-Adenosyl-L-methionine + Dethiobiotin → [2Fe-1S] desulfurated iron-sulfur cluster + Biotin + 5'-Deoxyadenosine + H+ + L-Methionine in the cytosol. Biotin synthase, no gene assigned.
- Dethiobiotin + 2 Sulfur ⇌ Biotin + Hydrogen sulfide in the cytosol. Biotin synthase (EC 2.8.1.6), encoded by WP_041976526.1.
- 5'-Deoxyadenosine + H2O → 5'-deoxyribose + Adenine in the cytosol. 5'-deoxyadenosine nuclosidase, no gene assigned.
- Fe2+ + Protoporphyrin → 2 H+ + Protoheme in the cytosol. Ferrochelatase (EC 4.99.1.1), encoded by WP_041975104.1.
- Fe2+ + Sirohydrochlorin → 3 H+ + Siroheme in the cytosol. Sirohydrochlorin ferrochelatase (EC 4.99.1.4), encoded by WP_041972979.1 or WP_041975131.1 or WP_041977088.1.
- 4 H+ + IscU with bound [2Fe-2S] cluster → [2Fe-2S] iron-sulfur cluster + IscU scaffold protein in the cytosol. ISC [2Fe-2S] Transfer, encoded by WP_041976146.1 and WP_041976148.1.
- IscS with bound sulfur + MoaD Protein with bound AMP + NADH → AMP + IscS sulfur acceptor protein + MoaD Protein with thiocarboxylate + NAD+ in the cytosol. MoaD sulfuration (nadh, assumed), no gene assigned.
- Cyclic pyranopterin monophosphate + Cu2+ + 2 MoaD Protein with thiocarboxylate → 5 H+ + 2 MoaD Protein with carboxylate + Molybdopterin in the cytosol. Molybdopterin synthase, no gene assigned.
- ATP + H+ + MoaD Protein with carboxylate → MoaD Protein with bound AMP + Diphosphate in the cytosol. Molybdopterin synthase sulfurylase, no gene assigned.
- ATP + H+ + Molybdopterin → Adenylated molybdopterin + Diphosphate in the cytosol. Molybdopterin adenylyltransferase (EC 2.7.7.75), encoded by WP_041973931.1.
- Molybdenum cofactor + Adenylated molybdopterin → AMP + Bis-molybdenum cofactor + Cu2+ in the cytosol. Bis-molybdenum cofactor synthase, encoded by WP_041975914.1.
- Bis-molybdenum cofactor + GTP + H+ → Bis-molybdopterin mono-guanine dinucleotide + Diphosphate in the cytosol. Bis-molybdopterin guanine dinucleotide synthase (single GDP), encoded by WP_041977999.1 or WP_041978122.1.
- Bis-molybdopterin mono-guanine dinucleotide + GTP + H+ → Bis-molybdopterin guanine dinucleotide + Diphosphate in the cytosol. Bis-molybdopterin guanine dinucleotide synthase, encoded by WP_041977999.1 or WP_041978122.1.
- 2 H+ + Molybdate + Adenylated molybdopterin → AMP + Cu2+ + H2O + Molybdenum cofactor in the cytosol. Molybdenum cofactor synthase, encoded by WP_041975914.1.
- ATP + L-Glutamate + TRNA (Glu) → AMP + L-Glutamyl-tRNA(Glu) + Diphosphate in the cytosol. Glutamyl-tRNA synthetase (EC 6.1.1.24), encoded by WP_041978217.1.
- L-Glutamyl-tRNA(Glu) + H+ + NADPH → L-Glutamate 1-semialdehyde + NADP+ + TRNA (Glu) in the cytosol. Glutamyl-tRNA reductase (EC 1.2.1.70), encoded by WP_041973291.1.
- L-Glutamate 1-semialdehyde ⇌ 5-Amino-4-oxopentanoate in the cytosol. Glutamate-1-semialdehyde aminotransferase (EC 5.4.3.8), encoded by WP_041973361.1.
- 2 5-Amino-4-oxopentanoate → H+ + 2 H2O + Porphobilinogen in the cytosol. Porphobilinogen synthase (EC 4.2.1.24), encoded by WP_083437462.1.
- H2O + 4 Porphobilinogen → Hydroxymethylbilane + 4 Ammonium in the cytosol. Hydroxymethylbilane synthase (EC 4.3.1.8), encoded by WP_041973290.1.
- Hydroxymethylbilane → H2O + Uroporphyrinogen III in the cytosol. Uroporphyrinogen-III synthase (EC 4.2.1.75), encoded by WP_041975131.1 or WP_083437795.1.
- 2 S-Adenosyl-L-methionine + Uroporphyrinogen III → 2 S-Adenosyl-L-homocysteine + Dihydrosirohydrochlorin + H+ in the cytosol. Uroporphyrinogen methyltransferase (EC 2.1.1.107), encoded by WP_041972979.1 or WP_041975131.1.
- Dihydrosirohydrochlorin + NAD+ → H+ + NADH + Sirohydrochlorin in the cytosol. Sirohydrochlorin dehydrogenase (NAD) (EC 1.3.1.76), encoded by WP_041972979.1 or WP_041975131.1 or WP_041977088.1.
- 4 H+ + Uroporphyrinogen III → 4 CO2 + Coproporphyrinogen III in the cytosol. Uroporphyrinogen decarboxylase (uroporphyrinogen III) (EC 4.1.1.37), encoded by WP_099606171.1.
- Coproporphyrinogen III + 2 H+ + O2 → 2 CO2 + 2 H2O + Protoporphyrinogen IX in the cytosol. Coproporphyrinogen oxidase (O2 required) (EC 1.3.3.3), encoded by WP_041973135.1.
- 1.5 O2 + Protoporphyrinogen IX → 3 H2O + Protoporphyrin in the cytosol. Protoporphyrinogen oxidase (aerobic) (EC 1.3.3.4), encoded by WP_041978556.1 or WP_060635437.1.
- L-Glutamate + 2-Oxo-3-hydroxy-4-phosphobutanoate ⇌ 2-Oxoglutarate + O-Phospho-4-hydroxy-L-threonine in the cytosol. O-Phospho-4-hydroxy-L-threonine:2-oxoglutarate aminotransferase (EC 2.6.1.52), encoded by WP_041978881.1.
- 5-amino-1-(5-phospho-D-ribosyl)imidazole + H2O → 4-Amino-2-methyl-5-phosphomethylpyrimidine + 2 Formate + 4 H+ in the cytosol. 4-amino-2-methyl-5-phosphomethylpyrimidine synthetase, encoded by WP_099606159.1.
- 4-Amino-2-methyl-5-phosphomethylpyrimidine + ATP → 2-Methyl-4-amino-5-hydroxymethylpyrimidine diphosphate + ADP in the cytosol. Phosphomethylpyrimidine kinase (EC 2.7.4.7), encoded by WP_041975042.1.
- 5-amino-1-(5-phospho-D-ribosyl)imidazole + H2O + NAD+ → 4-Amino-2-methyl-5-phosphomethylpyrimidine + 2 Formate + 3 H+ + NADH in the cytosol. 4-amino-2-methyl-5-phosphomethylpyrimidine synthetase, encoded by WP_099606159.1.
- L-Aspartate + H+ → Beta-Alanine + CO2 in the cytosol. Aspartate 1-decarboxylase (EC 4.1.1.15), encoded by WP_060635448.1 or WP_083437565.1.
- Beta-Alanine + ATP + (R)-Pantoate → AMP + H+ + (R)-Pantothenate + Diphosphate in the cytosol. Pantothenate synthase (EC 6.3.2.1), encoded by WP_083437499.1.
- ATP + (R)-Pantothenate → D-4'-Phosphopantothenate + ADP + H+ in the cytosol. Pantothenate kinase (EC 2.7.1.33), encoded by WP_041973107.1 or WP_041975847.1.
- L-Aspartate + Ubiquinone-8 → H+ + Iminoaspartate + Ubiquinol-8 in the cytosol. L-aspartate oxidase, encoded by WP_041978680.1.
- Dihydroxyacetone phosphate + Iminoaspartate → 2 H2O + Phosphate + Quinolinate in the cytosol. Quinolinate synthase (EC 2.5.1.72), encoded by WP_041979333.1.
- 2 H+ + 5-Phospho-alpha-D-ribose 1-diphosphate + Quinolinate → CO2 + Nicotinate D-ribonucleotide + Diphosphate in the cytosol. Nicotinate-nucleotide diphosphorylase (carboxylating) (EC 2.4.2.19), encoded by WP_041974239.1.
- L-Aspartate + Menaquinone 8 → H+ + Iminoaspartate + Menaquinol 8 in the cytosol. L-aspartate oxidase, encoded by WP_041978680.1.
- L-Aspartate + Fumarate → H+ + Iminoaspartate + Succinate in the cytosol. L-aspartate oxidase (EC 1.5.99), encoded by WP_041978680.1.
- L-Aspartate + O2 → H+ + Hydrogen peroxide + Iminoaspartate in the cytosol. L-aspartate oxidase (EC 1.4.3.16), encoded by WP_041978680.1.
- GTP + H2O → Cyclic pyranopterin monophosphate + Diphosphate in the cytosol. Cyclic pyranopterin monophosphate synthase (EC 4.1.99.18), encoded by (WP_041974174.1 and WP_041975083.1) or (WP_041975028.1 and WP_041975083.1) or (WP_041975083.1 and WP_041978510.1).
- D-Ribulose 5-phosphate → 3,4-dihydroxy-2-butanone 4-phosphate + Formate + H+ in the cytosol. 3,4-Dihydroxy-2-butanone-4-phosphate synthase (EC 4.1.99.12), encoded by WP_041973811.1 or WP_041976315.1 or WP_060635296.1.
- 4-(1-D-Ribitylamino)-5-aminouracil + 3,4-dihydroxy-2-butanone 4-phosphate → 6,7-Dimethyl-8-(1-D-ribityl)lumazine + 2 H2O + Phosphate in the cytosol. Riboflavin synthase (EC 2.5.1.78), encoded by WP_041976318.1 and WP_041976620.1.
- 2 6,7-Dimethyl-8-(1-D-ribityl)lumazine → 4-(1-D-Ribitylamino)-5-aminouracil + Riboflavin in the cytosol. Riboflavin synthase (EC 2.5.1.9), encoded by WP_041976318.1 or (WP_041976318.1 and WP_041976620.1).
- ATP + Riboflavin → ADP + FMN + H+ in the cytosol. Riboflavin kinase (EC 2.7.1.26), encoded by WP_041974016.1.
- ATP + FMN + H+ → FAD + Diphosphate in the cytosol. FMN adenylyltransferase (EC 2.7.7.2), encoded by WP_041974016.1.
- FMN + H+ + NADH → Reduced FMN + NAD+ in the cytosol. FMN reductase (EC 1.5.1.42), encoded by WP_041973186.1.
- D-Erythrose 4-phosphate + H2O + NAD+ ⇌ 4-Phospho-D-erythronate + 2 H+ + NADH in the cytosol. Erythrose 4-phosphate dehydrogenase (EC 1.2.1.72), encoded by WP_041976256.1.
- 4-Phospho-D-erythronate + NAD+ ⇌ H+ + NADH + 2-Oxo-3-hydroxy-4-phosphobutanoate in the cytosol. Erythronate 4-phosphate (4per) dehydrogenase (EC 1.1.1.290), no gene assigned.
- ATP + GDP → AMP + H+ + Guanosine 3',5'-bis(diphosphate) in the cytosol. GDP diphosphokinase (EC 2.7.6.5), encoded by WP_041975061.1.
- H2O + Guanosine 3',5'-bis(diphosphate) → GDP + Diphosphate in the cytosol. Guanosine-3',5'-bis(diphosphate) 3'-diphosphatase (EC 3.1.7.2), encoded by WP_041974021.1.
- Oxidized glutathione + H+ + NADPH ⇌ 2 Reduced glutathione + NADP+ in the cytosol. Glutathione oxidoreductase (EC 1.8.1.7), no gene assigned.
- Reduced glutathione + H2O → Cys-Gly + L-Glutamate in the periplasm. Glutathione hydralase (periplasmic) (EC 3.4.19, 3.4.19.13), encoded by WP_041975039.1.
- GTP + H2O → 2-Amino-4-hydroxy-6-(erythro-1,2,3-trihydroxypropyl)dihydropteridine triphosphate + Formate + H+ in the cytosol. GTP cyclohydrolase I (EC 3.5.4.16), encoded by WP_041977291.1 or WP_083437661.1.
- 2-Amino-4-hydroxy-6-(erythro-1,2,3-trihydroxypropyl)dihydropteridine triphosphate + H2O → Dihydroneopterin monophosphate + H+ + Diphosphate in the cytosol. Dihydroneopterin triphosphate pyrophosphatase (EC 3.6.1.67), encoded by WP_041977729.1.
- Dihydroneopterin monophosphate + H2O → Dihydroneopterin + Phosphate in the cytosol. Dihydroneopterin monophosphate dephosphorylase (EC 3.6.1.-), no gene assigned.
- Dihydroneopterin ⇌ 6-hydroxymethyl dihydropterin + Glycolaldehyde in the cytosol. Dihydroneopterin aldolase reversible (EC 4.1.2.25), no gene assigned.
- 6-hydroxymethyl dihydropterin + ATP → 6-hydroxymethyl-dihydropterin pyrophosphate + AMP + H+ in the cytosol. 6-hydroxymethyl-dihydropterin pyrophosphokinase (EC 2.7.6.3), encoded by WP_041973713.1.
- GTP + 3 H2O → 2,5-Diamino-6-(ribosylamino)-4-(3H)-pyrimidinone 5'-phosphate + Formate + 2 H+ + Diphosphate in the cytosol. GTP cyclohydrolase II (25drapp) (EC 3.5.4.25), encoded by WP_041973811.1 or WP_041976315.1.
- 2,5-Diamino-6-(ribosylamino)-4-(3H)-pyrimidinone 5'-phosphate + H+ + H2O → 5-Amino-6-(5'-phosphoribosylamino)uracil + Ammonium in the cytosol. Diaminohydroxyphosphoribosylaminopryrimidine deaminase (25drapp) (EC 3.5.4.26), encoded by WP_041977352.1.
- 5-Amino-6-(5'-phosphoribosylamino)uracil + H+ + NADPH → 5-Amino-6-(5'-phosphoribitylamino)uracil + NADP+ in the cytosol. 5-amino-6-(5-phosphoribosylamino)uracil reductase (EC 1.1.1.193), encoded by WP_041977352.1.
- 5-Amino-6-(5'-phosphoribitylamino)uracil + H2O → 4-(1-D-Ribitylamino)-5-aminouracil + Phosphate in the cytosol. Pyrimidine phosphatase (EC 3.1.3.-), no gene assigned.
- ATP + GTP → AMP + Guanosine 3'-diphosphate 5'-triphosphate + H+ in the cytosol. GTP diphosphokinase (EC 2.7.6.5), encoded by WP_041975061.1.
- Guanosine 3'-diphosphate 5'-triphosphate + H2O → GTP + Diphosphate in the cytosol. Guanosine 3'-diphosphate 5'-triphosphate 3'-diphosphatase (EC 3.1.7.2), encoded by WP_041974021.1.
- 4-Amino-5-hydroxymethyl-2-methylpyrimidine + ATP → 4-Amino-2-methyl-5-phosphomethylpyrimidine + ADP + H+ in the cytosol. Hydroxymethylpyrimidine kinase (ATP) (EC 2.7.1.49), encoded by WP_041975042.1.
- H+ + Octanoyl-ACP (n-C8:0ACP) → Acyl carrier protein + Octanoate (protein bound) in the cytosol. Lipoyl(octanoyl) transferase, encoded by WP_060635780.1.
- 3-Methyl-2-oxobutanoate + H2O + 5,10-Methylenetetrahydrofolate → 2-Dehydropantoate + 5,6,7,8-Tetrahydrofolate in the cytosol. 3-methyl-2-oxobutanoate hydroxymethyltransferase (EC 2.1.2.11), encoded by WP_041973415.1.
- 2-Dehydropantoate + H+ + NADPH → NADP+ + (R)-Pantoate in the cytosol. 2-dehydropantoate 2-reductase (EC 1.1.1.169), encoded by WP_041973095.1.
- H2O + NAD+ → AMP + 2 H+ + NMN in the cytosol. NAD diphosphatase (EC 3.6.1.9), encoded by WP_041977624.1 or WP_083437729.1.
- ATP + H+ + NMN → NAD+ + Diphosphate in the cytosol. Nicotinamide-nucleotide adenylyltransferase (EC 2.7.7.18), encoded by WP_060635565.1.
- ATP + NAD+ → ADP + H+ + NADP+ in the cytosol. NAD kinase (EC 2.7.1.23), encoded by WP_041976868.1.
- H2O + NAD+ → ADPribose + H+ + Nicotinamide in the cytosol. NAD nucleosidase (EC 3.5.1.-), no gene assigned.
- H2O + Nicotinamide → Nicotinate + Ammonium in the cytosol. Nicotinamidase (EC 3.5.1.19), encoded by WP_041976183.1 or WP_041978038.1 or WP_041978445.1.
- ATP + H2O + Nicotinate + 5-Phospho-alpha-D-ribose 1-diphosphate → ADP + Nicotinate D-ribonucleotide + Phosphate + Diphosphate in the cytosol. Nicotinic acid mononucleotide pyrophosphorylase (EC 6.3.4.21), encoded by WP_041978442.1.
- ATP + Deamino-NAD+ + Ammonium → AMP + H+ + NAD+ + Diphosphate in the cytosol. NAD synthase (nh3) (EC 6.3.1.5), encoded by WP_041978934.1.
- N-((R)-4-Phosphopantothenoyl)-L-cysteine + H+ → CO2 + Pantetheine 4'-phosphate in the cytosol. Phosphopantothenoylcysteine decarboxylase (EC 4.1.1.36), encoded by WP_041976699.1.
- ATP + H+ + Pantetheine 4'-phosphate → Dephospho-CoA + Diphosphate in the cytosol. Pantetheine-phosphate adenylyltransferase (EC 2.7.7.3), encoded by WP_041975270.1.
- ATP + Dephospho-CoA → ADP + CoA + H+ in the cytosol. Dephospho-CoA kinase (EC 2.7.1.24), encoded by WP_041975652.1.
- ATP + N Ribosylnicotinamide C11H15N2O5 → ADP + H+ + NMN in the cytosol. Ribosylnicotinamide kinase (EC 2.7.1.22), encoded by WP_041974789.1.
- S-Adenosyl-L-methionine + NADPH + L-Tyrosine → P-Cresol + 5'-Deoxyadenosine + Dehydroglycine + H+ + L-Methionine + NADP+ in the cytosol. Tyrosine lyase (EC 4.1.99.19), encoded by WP_041973892.1.

Subsystem: Cofactor and Prosthetic Group Biosynthesis